A KEGG organism pathway
Organism: Actomonas aquatica (Prokaryotes > Bacteria > Verrucomicrobiota > Actomonas)
Genes are placed on KEGG's reference pathway by orthology. The organism may not use every step.
Only part of this genome's gene assignments is listed here.

Reactions:
- 2-Oxo-2,3-dihydrofuran-5-acetate => 3-Oxoadipate. 2-Oxo-2,3-dihydrofuran-5-acetate + H2O <=> 3-Oxoadipate (R02991, EC 3.1.1.24). Catalysed by 3-oxoadipate enol-lactonase: K1X11_000700.
- Catechol => 2-Hydroxymuconate semialdehyde. Catechol + Oxygen <=> 2-Hydroxymuconate semialdehyde (R00816, EC 1.13.11.2). Catalysed by catechol 2,3-dioxygenase: K1X11_018885.
- 2-Hydroxy-2,4-pentadienoate => 4-Hydroxy-2-oxopentanoate. 2-Hydroxy-2,4-pentadienoate + H2O <=> 4-Hydroxy-2-oxopentanoate (R02601, EC 4.2.1.80). Catalysed by 2-keto-4-pentenoate hydratase: K1X11_000470.
- 4-Hydroxy-2-oxopentanoate => Acetaldehyde + Pyruvate. Acetaldehyde + Pyruvate <=> 4-Hydroxy-2-oxopentanoate (R00750, EC 4.1.3.39). Catalysed by 4-hydroxy 2-oxovalerate aldolase: dmpG (K1X11_007825).
- Acetaldehyde <=> Acetyl-CoA. Acetaldehyde + CoA + NAD+ <=> Acetyl-CoA + NADH + H+ (R00228, EC 1.2.1.10). Catalysed by acetaldehyde dehydrogenase: K1X11_007830.
- 2-Hydroxymuconate <=> gamma-Oxalocrotonate (R03966, EC 5.3.2.6). Catalysed by 4-oxalocrotonate tautomerase: K1X11_022620.
- 3,4-Dihydroxybenzoate => 3-Carboxy-cis,cis-muconate. 3,4-Dihydroxybenzoate + Oxygen <=> 3-Carboxy-cis,cis-muconate (R01631, EC 1.13.11.3). Catalysed by protocatechuate 3,4-dioxygenase, alpha subunit: pcaG (K1X11_000605); protocatechuate 3,4-dioxygenase, beta subunit: pcaH (K1X11_000610).
- 3-Carboxy-cis,cis-muconate => 2-Carboxy-2,5-dihydro-5-oxofuran-2-acetate. 2-Carboxy-2,5-dihydro-5-oxofuran-2-acetate <=> 3-Carboxy-cis,cis-muconate (R03307, EC 5.5.1.2). Catalysed by 3-carboxy-cis,cis-muconate cycloisomerase: K1X11_000600.
- Glutaconyl-1-CoA => Crotonoyl-CoA. Glutaconyl-1-CoA <=> Crotonoyl-CoA + CO2 (R03028, EC 1.3.8.6, 7.2.4.5). Catalysed by carboxybiotin decarboxylase: K1X11_001550, K1X11_011705; glutaconyl-CoA/methylmalonyl-CoA decarboxylase subunit delta: K1X11_001555.
- 3-Sulfocatechol => 2-Hydroxymuconate. 3-Sulfocatechol + Oxygen + H2O <=> 2-Hydroxymuconate + Sulfite (R07795, EC 1.13.11.2). Catalysed by catechol 2,3-dioxygenase: K1X11_018885.

Name of this pathway: Benzoate degradation - Actomonas aquatica
KEGG pathway aaqw00362
Class: Metabolism > Xenobiotics biodegradation and metabolism
